Methylglyoxal degradation in Phellinidium pouzarii

Class: Secondary metabolite metabolism. Proteins placed by automatic annotation (unreviewed entries).

Sub-pathway: (R)-lactate from methylglyoxal
Step 2 of 2: hydroxyacylglutathione hydrolase (EC 3.1.2.6). Genes: EW145_g5326 (A0A4S4L547)
  an S-(2-hydroxyacyl)glutathione + H2O = a 2-hydroxy carboxylate + glutathione + H(+) [RHEA:21864]

Not placed at a step:
Other members. Genes: EW145_g4353 (A0A4S4L3Y9), EW145_g4352 (A0A4V3XCJ5)
